Kdo transfer to lipid IVA I

Organism: Kalanchoe laxiflora
Source: KlaxifloraCyc enzyme list, placed on PMN pathways by enzyme name (computationally predicted pathway/genome database)

Steps:
1. CMP-3-deoxy-β-D-manno-octulosonate + lipid IVA (E. coli) => α-Kdo-(2→6)-lipid IVA (E. coli) + CMP + H+ (EC 2.4.99.12; KDOTRANS-RXN)
   enzyme: 3-deoxy-D-manno-octulosonic acid transferase, encoded by Kalax.0241s0056, Kalax.0904s0018
2. CMP-3-deoxy-β-D-manno-octulosonate + α-Kdo-(2→6)-lipid IVA (E. coli) => α-Kdo-(2->4)-α-Kdo-(2->6)-lipid IVA (E. coli) + CMP + H+ (EC 2.4.99.13; KDOTRANS2-RXN)
   enzyme: KDO transferase, encoded by Kalax.0241s0056, Kalax.0904s0018

Genes (2): Kalax.0241s0056, Kalax.0904s0018

Identifier: KDOSYN-PWY
Pathway class: Kdo Transfer to Lipid IVA
Linked pathways: lipid A disaccharide (E. coli) -> lipid IVA biosynthesis; α-Kdo-(2->4)-α-Kdo-(2->6)-lipid IVA (E. coli) -> (Kdo)2-lipid A biosynthesis (E. coli); CMP-3-deoxy-β-D-manno-octulosonate -> CMP-3-deoxy-D-manno-octulosonate biosynthesis; lipid IVA (E. coli) -> lipid IVA biosynthesis
Evidence in the reference record: experimental
